Isopentenyl diphosphate biosynthesis via DXP pathway in Bacteroides muris (ex Afrizal et al. 2022)

Class: Isoprenoid biosynthesis. Proteins placed by automatic annotation (unreviewed entries).

Sub-pathway: isopentenyl diphosphate from 1-deoxy-D-xylulose 5-phosphate
Step 1 of 6: 1-deoxy-D-xylulose-5-phosphate reductoisomerase (EC 1.1.1.267). Genes: dxr (E5355_10365, A0A4S2AXF0)
  2-C-methyl-D-erythritol 4-phosphate + NADP(+) = 1-deoxy-D-xylulose 5-phosphate + NADPH + H(+) [RHEA:13717]
Step 2 of 6: 2-C-methyl-D-erythritol 4-phosphate cytidylyltransferase (EC 2.7.7.60). Genes: ispD (E5355_02875, A0A4V3RCM0)
  2-C-methyl-D-erythritol 4-phosphate + CTP + H(+) = 4-CDP-2-C-methyl-D-erythritol + diphosphate [RHEA:13429]
Step 3 of 6: 4-(cytidine 5'-diphospho)-2-C-methyl-D-erythritol kinase (EC 2.7.1.148). Genes: ispE (E5355_16525, A0A4S2AHQ9)
  4-CDP-2-C-methyl-D-erythritol + ATP = 4-CDP-2-C-methyl-D-erythritol 2-phosphate + ADP + H(+) [RHEA:18437]
Step 4 of 6: 2-C-methyl-D-erythritol 2,4-cyclodiphosphate synthase (EC 4.6.1.12). Genes: ispF (E5355_10525, A0A4S2AVD1)
  4-CDP-2-C-methyl-D-erythritol 2-phosphate = 2-C-methyl-D-erythritol 2,4-cyclic diphosphate + CMP [RHEA:23864]
Step 5 of 6: (E)-4-hydroxy-3-methylbut-2-enyl-diphosphate synthase (flavodoxin) (EC 1.17.7.3); (E)-4-hydroxy-3-methylbut-2-enyl-diphosphate synthase (ferredoxin) (EC 1.17.7.1). Genes: ispG (E5355_01210, A0A4S2B7K2)
  (2E)-4-hydroxy-3-methylbut-2-enyl diphosphate + oxidized [flavodoxin] + H2O + 2 H(+) = 2-C-methyl-D-erythritol 2,4-cyclic diphosphate + reduced [flavodoxin] [RHEA:43604]
  (2E)-4-hydroxy-3-methylbut-2-enyl diphosphate + 2 oxidized [2Fe-2S]-[ferredoxin] + H2O = 2-C-methyl-D-erythritol 2,4-cyclic diphosphate + 2 reduced [2Fe-2S]-[ferredoxin] + H(+) [RHEA:26119]
Step 6 of 6: 4-hydroxy-3-methylbut-2-enyl diphosphate reductase (EC 1.17.7.4). Genes: ispH (E5355_07405, A0A4S2AZC1)
  dimethylallyl diphosphate + 2 oxidized [2Fe-2S]-[ferredoxin] + H2O = (2E)-4-hydroxy-3-methylbut-2-enyl diphosphate + 2 reduced [2Fe-2S]-[ferredoxin] + 2 H(+) [RHEA:24825]
  isopentenyl diphosphate + 2 oxidized [2Fe-2S]-[ferredoxin] + H2O = (2E)-4-hydroxy-3-methylbut-2-enyl diphosphate + 2 reduced [2Fe-2S]-[ferredoxin] + 2 H(+) [RHEA:24488]
